Pathway: Mismatch repair - Anoxybacillus sp. PDR2
KEGG pathway and03430
Organism: Anoxybacillus sp. PDR2 (Prokaryotes > Bacteria > Bacilli > Anoxybacillus)
Derived from the reference map by orthology, which does not show that the pathway is active here.
Class: Genetic Information Processing > Replication and repair

DNA mismatch repair (MMR) is a highly conserved biological pathway that plays a key role in maintaining genomic stability. MMR corrects DNA mismatches generated during DNA replication, thereby preventing mutations from becoming permanent in dividing cells. MMR also suppresses homologous recombination and was recently shown to play a role in DNA damage signaling. Defects in MMR are associated with genome-wide instability, predisposition to certain types of cancer including HNPCC, resistance to certain chemotherapeutic agents, and abnormalities in meiosis and sterility in mammalian systems. The Escherichia coli MMR pathway has been extensively studied and is well characterized. In E. coli, the mismatch-activated MutS-MutL-ATP complex licenses MutH to incise the nearest unmethylated GATC sequence. UvrD and an exonuclease generate a gap. This gap is filled by pol III and DNA ligase. The GATC sites are then methylated by Dam. Several human MMR proteins have been identified based on their homology to E. coli MMR proteins. These include human homologs of MutS and MutL. Although E. coli MutS and MutL proteins are homodimers, human MutS and MutL homologs are heterodimers. The role of hemimethylated dGATC sites as a signal for strand discrimination is not conserved from E. coli to human. Human MMR is presumed to be nick-directed in vivo, and is thought to discriminate daughter and template strands using a strand-specific nick.

## Genes
  mutS (GRQ40_07110): DNA mismatch repair protein MutS [K03555]
  GRQ40_14320: endonuclease MutS2 [K07456]
  mutL (GRQ40_07115): DNA mismatch repair endonuclease MutL [K03572]
  pcrA (GRQ40_01960): DNA helicase PcrA [K03657; EC 5.6.2.4]
  GRQ40_04470: UvrD-helicase domain-containing protein [K03657; EC 5.6.2.4]
  GRQ40_13085: UvrD-helicase domain-containing protein [K03657; EC 5.6.2.4]
  GRQ40_12705: exodeoxyribonuclease VII large subunit [K03601; EC 3.1.11.6]
  GRQ40_12700: exodeoxyribonuclease VII small subunit [K03602; EC 3.1.11.6]
  recJ (GRQ40_13655): single-stranded-DNA-specific exonuclease RecJ [K07462; EC 3.1.-.-]
  ssb (GRQ40_17255): single-stranded DNA-binding protein [K03111]
  ssb (GRQ40_18160): single-stranded DNA-binding protein [K03111]
  dnaE (GRQ40_14565): DNA polymerase III subunit alpha [K02337; EC 2.7.7.7]
  GRQ40_06870: PolC-type DNA polymerase III [K03763; EC 2.7.7.7]
  dnaN (GRQ40_00010): DNA polymerase III subunit beta [K02338; EC 2.7.7.7]
  dnaX (GRQ40_00140): DNA polymerase III subunit gamma/tau [K02343; EC 2.7.7.7]
  holA (GRQ40_13345): DNA polymerase III subunit delta [K02340; EC 2.7.7.7]
  holB (GRQ40_00215): DNA polymerase III subunit delta' [K02341; EC 2.7.7.7]
  GRQ40_10510: 3'-5' exonuclease [K02342; EC 2.7.7.7]
  ligA (GRQ40_01965): NAD-dependent DNA ligase LigA [K01972; EC 6.5.1.2]
